C21-steroid hormone metabolism in Phyllostomus discolor

Class: Lipid metabolism. Proteins placed by automatic annotation (unreviewed entries).

Member: cholesterol monooxygenase (side-chain-cleaving) (EC 1.14.15.6). Genes: LOC114492772 (A0A7E6DXB7)
  6 reduced [adrenodoxin] + cholesterol + 3 O2 + 6 H(+) = 4-methylpentanal + pregnenolone + 6 oxidized [adrenodoxin] + 4 H2O [RHEA:35739]
  2 reduced [adrenodoxin] + cholesterol + O2 + 2 H(+) = (22R)-hydroxycholesterol + 2 oxidized [adrenodoxin] + H2O [RHEA:34335]
  (20R,22R)-20,22-dihydroxycholesterol + 2 reduced [adrenodoxin] + O2 + 2 H(+) = 4-methylpentanal + pregnenolone + 2 oxidized [adrenodoxin] + 2 H2O [RHEA:34343]
Member: cholesterol monooxygenase (side-chain-cleaving) (EC 1.14.15.6). Genes: LOC114492772 (A0A6J2L5W7)
  6 reduced [adrenodoxin] + cholesterol + 3 O2 + 6 H(+) = 4-methylpentanal + pregnenolone + 6 oxidized [adrenodoxin] + 4 H2O [RHEA:35739]
  (20R,22R)-20,22-dihydroxycholesterol + 2 reduced [adrenodoxin] + O2 + 2 H(+) = 4-methylpentanal + pregnenolone + 2 oxidized [adrenodoxin] + 2 H2O [RHEA:34343]
  2 reduced [adrenodoxin] + cholesterol + O2 + 2 H(+) = (22R)-hydroxycholesterol + 2 oxidized [adrenodoxin] + H2O [RHEA:34335]
